Glycine, serine and threonine metabolism in Flavonifractor sp. 2789STDY5834931 / Clostridiales bacterium CCNA10 (metagenomic species pangenome msp_0342)
Subsystem of Gut microbiome atlas model msp_0342, a genome-scale metabolic model of Flavonifractor sp. 2789STDY5834931 / Clostridiales bacterium CCNA10 (metagenomic species pangenome msp_0342). It holds 16 reactions.
The model file names no subsystems; reactions are grouped by the subsystem or pathway that their identifiers have in BiGG, VMH, KEGG or MetaCyc, so a group may be only a fragment of its pathway.

reaction | equation | compartment | EC | gene rule | PMID
ATP:L-aspartate 4-phosphotransferase | ATP + L-Aspartate + H+ <-> ADP + 4-Phospho-L-aspartate | cytosol | 2.7.2.4 | - | -
L-Aspartate-4-semialdehyde:NADP+ oxidoreductase (phosphorylating) | NADP + Phosphate + L-Aspartate4-semialdehyde <-> NADPH + 4-Phospho-L-aspartate | cytosol | 1.2.1.11 | - | -
L-O-Phosphoserine phosphohydrolase | H2O + phosphoserine -> Phosphate + L-Serine + H+ | cytosol | 3.1.3.3 | - | -
L-serine ammonia-lyase | L-Serine -> NH3 + Pyruvate | cytosol | 4.2.1.13, 4.3.1.15, 4.3.1.17, 4.3.1.19 | - | -
5,10-Methylenetetrahydrofolate:glycine hydroxymethyltransferase | H2O + Glycine + 5-10-Methylenetetrahydrofolate <-> L-Serine + Tetrahydrofolate | cytosol | 2.1.2.1 | - | -
L-Serine hydro-lyase (adding indoleglycerol-phosphate) | L-Serine + Indoleglycerol phosphate -> H2O + L-Tryptophan + Glyceraldehyde3-phosphate | cytosol | 4.2.1.20 | - | -
L-Cystathionine Lysteine-lyase (deaminating) | H2O + Cystathionine <-> NH3 + L-Cysteine + 2-Oxobutyrate | cytosol | 4.4.1.1 | - | -
D-Glycerate:NADP+ 2-oxidoreductase | NADH + H+ + Hydroxypyruvate -> NAD + Glycerate | cytosol | 1.1.1.26, 1.1.1.29, 1.1.1.81 | - | -
D-Glycerate:NADP+ 2-oxidoreductase | NADPH + H+ + Hydroxypyruvate -> NADP + Glycerate | cytosol | 1.1.1.79, 1.1.1.81 | - | -
ATP:L-homoserine O-phosphotransferase | ATP + L-Homoserine -> ADP + O-Phospho-L-homoserine | cytosol | 2.7.1.39 | - | -
O-Phospho-L-homoserine phospho-lyase (adding water) | H2O + O-Phospho-L-homoserine -> Phosphate + H+ + L-Threonine | cytosol | 4.2.3.1, 4.2.99.2 | - | -
L-threonine ammonia-lyase | L-Threonine -> NH3 + 2-Oxobutyrate | cytosol | 4.3.1.19 | - | -
3-Phosphoserine:2-oxoglutarate aminotransferase | 2-Oxoglutarate + phosphoserine <-> L-Glutamate + 3-Phosphonooxypyruvate | cytosol | 2.6.1.52 | - | -
3-Phospho-D-glycerate:NAD+ 2-oxidoreductase | NADH + H+ + 3-Phosphonooxypyruvate -> NAD + 3-Phosphoglycerate | cytosol | 1.1.1.95 | - | -
L-Allothreonine acetaldehyde-lyase | L-Allothreonine -> Glycine + Acetaldehyde | cytosol | 4.1.2.5 | - | -
L-Threonine acetaldehyde-lyase | Glycine + Acetaldehyde -> L-Threonine | cytosol | 4.1.2.5 | - | -